Organism: Emergomyces pasteurianus Ep9510. Proteins placed by automatic annotation (unreviewed entries).

Sub-pathway: L-homoserine from L-aspartate
Step 2 of 3: aspartate-semialdehyde dehydrogenase (EC 1.2.1.11). Genes: AJ78_07178 (A0A1J9PWC4)
  L-aspartate 4-semialdehyde + phosphate + NADP(+) = 4-phospho-L-aspartate + NADPH + H(+) [RHEA:24284]
Step 3 of 3: homoserine dehydrogenase (EC 1.1.1.3). Genes: AJ78_03992 (A0A1J9PID2)
  L-homoserine + NADP(+) = L-aspartate 4-semialdehyde + NADPH + H(+) [RHEA:15761]

Not placed at a step:
Other members. Genes: AJ78_01144 (A0A1J9PR39)

Pathway: L-methionine biosynthesis via de novo pathway (amino-acid biosynthesis) in Emergomyces pasteurianus Ep9510.
